One subsystem of EMBL GEMs Microbacterium resistens NBRC 103078, a genome-scale metabolic model of Microbacterium resistens NBRC 103078: 5 reactions and 4 genes.
The model file names no subsystems; reactions are grouped by the subsystem or pathway that their identifiers have in BiGG, VMH, KEGG or MetaCyc, so a group may be only a fragment of its pathway.

1. Acetyl CoA C acyltransferase  decanoyl CoA, EC 2.3.1.16
   Acetyl-CoA + Decanoyl CoA ⇌ 3-Oxododecanoyl-CoA + CoA  (cytosol)
   Genes: WP_067242436.1

2. Acetyl CoA C acyltransferase  dodecanoyl CoA
   Acetyl-CoA + Dodecanoyl CoA n C120CoA ⇌ 3-Oxotetradecanoyl-CoA + CoA  (cytosol)
   Genes: WP_067242436.1

3. Acyl CoA dehydrogenase  2 methylbutnoyl CoA, EC 1.3.99.2
   O2 + 2 2-Methylbutanoyl-CoA → 2 H2O + 2 Trans-2-Methylbut-2-enoyl-CoA  (cytosol)
   Genes: WP_067246369.1

4. Acyl CoA dehydrogenase  decanoyl CoA, EC 1.1.1, 1.3.99.3
   NAD+ + Decanoyl CoA ⇌ Trans-Dec-2-enoyl-CoA + H+ + NADH  (cytosol)
   Genes: WP_067242521.1 or WP_067248111.1

5. Acyl CoA dehydrogenase  dodecanoyl CoA
   NAD+ + Dodecanoyl CoA n C120CoA ⇌ H+ + NADH + Trans Dodec 2 enoyl CoA  (cytosol)
   Genes: WP_067242521.1 or WP_067248111.1

Genes: WP_067242436.1, WP_067246369.1, WP_067242521.1, WP_067248111.1

Subsystem: Lipids